Pathway: Pathogenic Escherichia coli infection - Dickeya solani IPO 2222
KEGG pathway dso05130
Organism: Dickeya solani IPO 2222 (Prokaryotes > Bacteria > Enterobacteria > Dickeya)
Projected from a reference pathway through KEGG orthologs, so not all of it need apply to this organism.
Class: Human Diseases > Infectious disease: bacterial

Genes:
  A4U42_19205: type I glyceraldehyde-3-phosphate dehydrogenase [K00134; EC 1.2.1.12]
